One subsystem of 2494701.30 (emmamglass/ProbioticsAndWomensHealth), a genome-scale metabolic model of Enterobacter chengduensis: 20 reactions and 32 genes.
The model file names no subsystems; reactions are grouped by the subsystem or pathway that their identifiers have in BiGG, VMH, KEGG or MetaCyc, so a group may be only a fragment of its pathway.
The model names genes by KEGG entries, such as echg:FY206_19620. These are probably homologs, not this organism's own genes.

reaction | equation | compartment | EC | gene rule | PMID
NAD diphosphatase | H2O + NAD → AMP + 2 H+ + Nicotinamide ribonucleotide | cytosol | 3.6.1.22, 3.6.1.9 | echg:FY206_19620 or echg:FY206_01205 or mpa:MAP_3299c | -
Nicotinamide-D-ribonucleotide amidohydrolase | Nicotinamide ribonucleotide + H2O ⇌ Nicotinate ribonucleotide + NH3 | cytosol | 3.5.1.42 | spl:Spea_0223 or echg:FY206_19150 or pgz:C2E15_01340 | -
Deamino-NAD+ nucleotidohydrolase | Deamido-NAD + H2O ⇌ AMP + 2 H+ + Nicotinate ribonucleotide | cytosol | 3.6.1.22, 3.6.1.9 | echg:FY206_19620 or echg:FY206_01205 or mpa:MAP_3299c | -
Nicotinate D-ribonucleotide phosphohydrolase | H2O + Nicotinate ribonucleotide → Nicotinate D-ribonucleoside + Phosphate | cytosol | 3.1.3.5 | echg:FY206_06560 or hip:CGSHiEE_04680 or echg:FY206_22780 or bih:BIP78_1623 or echg:FY206_03740 or echg:FY206_19510 | -
Nicotinate D-ribonucleoside:orthophosphate ribosyltransferase | Nicotinate D-ribonucleoside + Phosphate ⇌ H+ + Niacin + Ribose 1-phosphate | cytosol | 2.4.2.1 | apv:Apar_0977 or echg:FY206_03795 | -
Nicotinate Phosphoribosyltransferase | PPi + Nicotinate ribonucleotide ⇌ PRPP + Niacin | cytosol | 2.4.2.11 | echg:FY206_08910 or aaxa:NCTC10138_01451 | -
Nicotinamidase | H2O + Nicotinamide ⇌ NH3 + Niacin | cytosol | 3.5.1.19, 3.5.1.4 | echg:FY206_10325 or amo:Anamo_1011 | -
N-Ribosylnicotinamide:orthophosphate ribosyltransferase | Phosphate + N-Ribosylnicotinamide ⇌ Nicotinamide + H+ + Ribose 1-phosphate | cytosol | 2.4.2.1 | apv:Apar_0977 or echg:FY206_03795 | -
Atp:Nicotinamide-Nucleotide Adenylyltransferase, Nucleus | ATP + Nicotinate ribonucleotide → PPi + Deamido-NAD | cytosol | 2.7.7.1, 2.7.7.18 | ecls:LI67_004240 or echg:FY206_07375 or gdj:Gdia_1083 | -
Nad(+) Synthetase | ATP + NH3 + Deamido-NAD → NAD + PPi + AMP + 2 H+ | cytosol | 6.3.1.5, 6.3.5.1 | echg:FY206_10450 | -
Nicotinamide ribonucleotide phosphohydrolase | H2O + Nicotinamide ribonucleotide ⇌ N-Ribosylnicotinamide + Phosphate | cytosol | 3.1.3.5 | echg:FY206_06560 or hip:CGSHiEE_04680 or echg:FY206_22780 or bih:BIP78_1623 or echg:FY206_03740 or echg:FY206_19510 | -
ATP:N-ribosylnicotinamide 5'-phosphotransferase | ATP + N-Ribosylnicotinamide ⇌ ADP + H+ + Nicotinamide ribonucleotide | cytosol | 2.7.1.22 | ecls:LI67_004240 | -
Atp:Nicotinamide-Nucleotide Adenylyltransferase, Nucleus | ATP + Nicotinamide ribonucleotide ⇌ NAD + PPi | cytosol | 2.7.7.1, 2.7.7.18 | ecls:LI67_004240 or echg:FY206_07375 or gdj:Gdia_1083 | -
N-ribosylnicotinamide ribohydrolase | H2O + N-Ribosylnicotinamide → beta-D-Ribofuranose + H+ + Nicotinamide | cytosol | 3.2.2.-, 3.2.2.1 | maru:FIU81_09755 | -
2,6-dihydroxypseudooxynicotinehydrolase | 2,6-Dihydroxypseudooxynicotine + H2O ⇌ 4-Methylaminobutyrate + 2,6-Dihydroxypyridine + H+ | cytosol | 3.7.1.-, 3.7.1.19 | arx:ARZXY2_4560 | -
Nad(P)(+) Transhydrogenase (B-Specific) | NAD + NADPH ⇌ NADH + NADP | cytosol | 1.6.1.1, 1.6.1.2, 1.6.1.3 | echg:FY206_11270 or eclo:ENC_12700 or eau:DI57_19135 | -
Rxnbwi-19.X | ATP + NAD ⇌ NADP + ADP + H+ | cytosol | 2.7.1.23 | ecln:ECNIH4_05620 | -
N-Formylmaleamic Acid Amidohydrolase | N-Formyl maleamic acid + H2O ⇌ Maleamate + Formate + H+ | cytosol | 3.5.1.106 | cfus:CYFUS_009099 | -
L-Aspartate Oxidase | O2 + L-Aspartate → H2O2 + Iminoaspartate | cytosol | 1.4.3.16 | echg:FY206_18485 | -
Quinolinate Synthase | Iminoaspartate + Glycerone-phosphate → 2 H2O + Phosphate + H+ + Quinolinate | cytosol | 2.5.1.72 | saga:M5M_19155 or echg:FY206_07780 | -

Genes: spl:Spea_0223, echg:FY206_19150, pgz:C2E15_01340, echg:FY206_19620, echg:FY206_01205, mpa:MAP_3299c, arx:ARZXY2_4560, echg:FY206_11270, eclo:ENC_12700, eau:DI57_19135, echg:FY206_06560, hip:CGSHiEE_04680, echg:FY206_22780, bih:BIP78_1623, echg:FY206_03740, echg:FY206_19510, apv:Apar_0977, echg:FY206_03795, echg:FY206_08910, aaxa:NCTC10138_01451, echg:FY206_10450, echg:FY206_10325, amo:Anamo_1011, ecls:LI67_004240, echg:FY206_07375, gdj:Gdia_1083, saga:M5M_19155, echg:FY206_07780, ecln:ECNIH4_05620, cfus:CYFUS_009099, maru:FIU81_09755, echg:FY206_18485

Subsystem: Nicotinate and nicotinamide metabolism